MapMan bin: Protein modification > phosphorylation > TKL protein kinase superfamily > LRR-VI protein kinase families > protein kinase (LRR-VI-2)
Species: Gossypium hirsutum
Database: MapMan bin assignment (PLAZA 5.0)
Identifier: 18.4.1.6.2
Parent bin: Protein modification > phosphorylation > TKL protein kinase superfamily > LRR-VI protein kinase families

Genes assigned to this bin (20):
Gohir.D08G219400, Gohir.A06G162300, Gohir.A05G108100, Gohir.D08G199400, Gohir.D06G167800, Gohir.D10G250600, Gohir.A09G192800, Gohir.A03G015700, Gohir.A08G180700, Gohir.D09G074200, Gohir.D04G070000, Gohir.A09G074400, Gohir.D05G108300, Gohir.A08G202500, Gohir.A05G331400, Gohir.D09G187000, Gohir.D03G152200, Gohir.A06G200100, Gohir.A10G238700, Gohir.D06G207400
